Hexose metabolism in Velocimicrobium porci

Class: Carbohydrate metabolism. Proteins placed by automatic annotation (unreviewed entries).

Member: aldose 1-epimerase (EC 5.1.3.3). Genes: FYJ58_06030 (A0A6L5XXF6)
  alpha-D-glucose = beta-D-glucose [RHEA:10264]
